Pathway: Fructose and mannose metabolism - Actinomyces gaoshouyii
KEGG pathway actp00051
Organism: Actinomyces gaoshouyii (Prokaryotes > Bacteria > Actinomycetota > Actinomyces)
The steps and any description are KEGG's general ones. This genome's genes are matched to them by orthology.
Class: Metabolism > Carbohydrate metabolism

GDP-Man biosynthesis, Fru-6P => GDP-Man (module M01000, complete in this genome):
Step 1: D-Fructose 6-phosphate <=> D-Mannose 6-phosphate. D-Mannose 6-phosphate <=> D-Fructose 6-phosphate (R00772, EC 5.3.1.8). Catalysed by mannose-6-phosphate isomerase: B6G06_07600.
Step 2: D-Mannose 6-phosphate <=> D-Mannose 1-phosphate (R01818, EC 5.4.2.8). Catalysed by phosphomannomutase: B6G06_06495.
Step 3: D-Mannose 1-phosphate => GDP-mannose. GTP + D-Mannose 1-phosphate <=> Diphosphate + GDP-mannose (R00885, EC 2.7.7.13). Catalysed by mannose-1-phosphate guanylyltransferase: B6G06_06520.

Further reactions:
D-Fructose => D-Fructose 6-phosphate. ATP + D-Fructose <=> ADP + D-Fructose 6-phosphate (R00760, EC 2.7.1.4). Catalysed by fructokinase: B6G06_01315.
D-Fructose 6-phosphate => D-Fructose 1,6-bisphosphate. ATP + D-Fructose 6-phosphate <=> ADP + D-Fructose 1,6-bisphosphate (R00756, EC 2.7.1.11). Catalysed by 6-phosphofructokinase 1: B6G06_02160.
D-Fructose 6-phosphate <=> D-Fructose 1,6-bisphosphate. Diphosphate + D-Fructose 6-phosphate <=> Orthophosphate + D-Fructose 1,6-bisphosphate (R00764, EC 2.7.1.90). Catalysed by diphosphate-dependent phosphofructokinase: B6G06_05175.
D-Fructose 1,6-bisphosphate <=> D-Glyceraldehyde 3-phosphate. D-Fructose 1,6-bisphosphate <=> Glycerone phosphate + D-Glyceraldehyde 3-phosphate (R01068, EC 4.1.2.13). Catalysed by fructose-bisphosphate aldolase, class II: B6G06_08460.
D-Glyceraldehyde 3-phosphate <=> Glycerone phosphate (R01015, EC 5.3.1.1). Catalysed by triosephosphate isomerase (TIM): B6G06_04700.
D-Fructose 1-phosphate <=> Glycerone phosphate + D-Glyceraldehyde (R02568, EC 4.1.2.13). Catalysed by fructose-bisphosphate aldolase, class II: B6G06_08460.
D-Fructose 1-phosphate => D-Fructose 1,6-bisphosphate. ATP + D-Fructose 1-phosphate <=> ADP + D-Fructose 1,6-bisphosphate (R13203, EC 2.7.1.56). Catalysed by 1-phosphofructokinase: B6G06_08360.
D-Fructose => D-Fructose 1-phosphate. Protein N(pi)-phospho-L-histidine + D-Fructose <=> Protein histidine + D-Fructose 1-phosphate (R03232, EC 2.7.1.202). Catalysed by fructose PTS system EIIBC or EIIC component: B6G06_08355.
D-Mannose => D-Mannose 6-phosphate. Protein N(pi)-phospho-L-histidine + D-Mannose <=> Protein histidine + D-Mannose 6-phosphate (R02630, EC 2.7.1.191). Catalysed by mannose PTS system EIIA component: B6G06_00695, B6G06_00700; mannose PTS system EIIC component: B6G06_00705; mannose PTS system EIID component: B6G06_00710.
Fructan => D-Fructose. Fructan(n+1) + H2O <=> D-Fructose + Fructan(n) (R00879, EC 3.2.1.80). Catalysed by fructan beta-fructosidase: B6G06_00690.
D-Allose 6-phosphate <=> D-Allulose 6-phosphate (R09030, EC 5.3.1.6). Catalysed by ribose 5-phosphate isomerase B: B6G06_01695, B6G06_02240.
Mannitol <=> D-Fructose. Mannitol + NAD+ <=> D-Fructose + NADH + H+ (R00868, EC 1.1.1.67). Catalysed by mannitol 2-dehydrogenase: B6G06_01625.

Modules complete in this genome:
GDP-Man biosynthesis, Fru-6P => GDP-Man (M01000)
